# Fatty acid degradation - Scyliorhinus torazame (cloudy catshark)
KEGG pathway stoz00071
Organism: Scyliorhinus torazame (cloudy catshark) (Eukaryotes > Animals > other Vertebrates > Cartilaginous fishes)
Derived from the reference map by orthology, which does not show that the pathway is active here.
Only part of this genome's gene assignments is listed here.
Class: Metabolism > Lipid metabolism

beta-Oxidation (module M00087, partly present):
1. Palmitoyl-CoA => trans-Hexadec-2-enoyl-CoA. Palmitoyl-CoA + FAD <=> trans-Hexadec-2-enoyl-CoA + FADH2 (R01279, EC 1.3.3.6, 1.3.8.7). Catalysed by acyl-CoA oxidase: acox1 (140395354); acyl-CoA dehydrogenase: acadm (140426021).
2. trans-Hexadec-2-enoyl-CoA <=> (S)-3-Hydroxyhexadecanoyl-CoA. Reaction R04738.
3. (S)-3-Hydroxyhexadecanoyl-CoA <=> 3-Oxopalmitoyl-CoA. Reaction R04737.
4. 3-Oxopalmitoyl-CoA <=> Tetradecanoyl-CoA + Acetyl-CoA. Tetradecanoyl-CoA + Acetyl-CoA <=> CoA + 3-Oxopalmitoyl-CoA (R03991, EC 2.3.1.16). Catalysed by acetyl-CoA acyltransferase 2: acaa2 (140409188).
5. Tetradecanoyl-CoA => trans-Tetradec-2-enoyl-CoA. Tetradecanoyl-CoA + FAD <=> trans-Tetradec-2-enoyl-CoA + FADH2 (R03990, EC 1.3.3.6, 1.3.8.7). Catalysed by acyl-CoA oxidase: acox1; acyl-CoA dehydrogenase: acadm.
6. trans-Tetradec-2-enoyl-CoA <=> (S)-3-Hydroxytetradecanoyl-CoA. Reaction R04740.
7. (S)-3-Hydroxytetradecanoyl-CoA <=> 3-Oxotetradecanoyl-CoA. Reaction R04739.
8. 3-Oxotetradecanoyl-CoA <=> Lauroyl-CoA + Acetyl-CoA. Lauroyl-CoA + Acetyl-CoA <=> CoA + 3-Oxotetradecanoyl-CoA (R03858, EC 2.3.1.16). Catalysed by acetyl-CoA acyltransferase 2: acaa2.
9. Lauroyl-CoA => 2-trans-Dodecenoyl-CoA. Lauroyl-CoA + FAD <=> 2-trans-Dodecenoyl-CoA + FADH2 (R03857, EC 1.3.3.6, 1.3.8.7). Catalysed by acyl-CoA oxidase: acox1; acyl-CoA dehydrogenase: acadm.
10. 2-trans-Dodecenoyl-CoA <=> (S)-3-Hydroxydodecanoyl-CoA. Reaction R04170.
11. (S)-3-Hydroxydodecanoyl-CoA <=> 3-Oxododecanoyl-CoA. Reaction R04741.
12. 3-Oxododecanoyl-CoA <=> Decanoyl-CoA + Acetyl-CoA. Decanoyl-CoA + Acetyl-CoA <=> CoA + 3-Oxododecanoyl-CoA (R04742, EC 2.3.1.16). Catalysed by acetyl-CoA acyltransferase 2: acaa2.
13. Decanoyl-CoA => trans-Dec-2-enoyl-CoA. Decanoyl-CoA + FAD <=> trans-Dec-2-enoyl-CoA + FADH2 (R04754, EC 1.3.3.6, 1.3.8.7). Catalysed by acyl-CoA oxidase: acox1; acyl-CoA dehydrogenase: acadm.
14. trans-Dec-2-enoyl-CoA <=> (S)-Hydroxydecanoyl-CoA. Reaction R04744.
15. (S)-Hydroxydecanoyl-CoA <=> 3-Oxodecanoyl-CoA. Reaction R04743.
16. 3-Oxodecanoyl-CoA <=> Octanoyl-CoA + Acetyl-CoA. Octanoyl-CoA + Acetyl-CoA <=> CoA + 3-Oxodecanoyl-CoA (R03778, EC 2.3.1.16). Catalysed by acetyl-CoA acyltransferase 2: acaa2.
17. Octanoyl-CoA => trans-Oct-2-enoyl-CoA. Octanoyl-CoA + FAD <=> trans-Oct-2-enoyl-CoA + FADH2 (R03777, EC 1.3.3.6, 1.3.8.7). Catalysed by acyl-CoA oxidase: acox1; acyl-CoA dehydrogenase: acadm.
18. trans-Oct-2-enoyl-CoA <=> (S)-3-Hydroxyoctanoyl-CoA. Reaction R04746.
19. (S)-3-Hydroxyoctanoyl-CoA <=> 3-Oxooctanoyl-CoA. Reaction R04745.
20. 3-Oxooctanoyl-CoA <=> Hexanoyl-CoA + Acetyl-CoA. Hexanoyl-CoA + Acetyl-CoA <=> CoA + 3-Oxooctanoyl-CoA (R04747, EC 2.3.1.16). Catalysed by acetyl-CoA acyltransferase 2: acaa2.
21. Hexanoyl-CoA => trans-Hex-2-enoyl-CoA. Hexanoyl-CoA + FAD <=> trans-Hex-2-enoyl-CoA + FADH2 (R04751, EC 1.3.3.6, 1.3.8.1, 1.3.8.7). Catalysed by acyl-CoA oxidase: acox1; butyryl-CoA dehydrogenase: acads (140409152); acyl-CoA dehydrogenase: acadm.
22. trans-Hex-2-enoyl-CoA <=> (S)-Hydroxyhexanoyl-CoA. Reaction R04749.
23. (S)-Hydroxyhexanoyl-CoA <=> 3-Oxohexanoyl-CoA. Reaction R04748.
24. 3-Oxohexanoyl-CoA <=> Butanoyl-CoA + Acetyl-CoA. Acetyl-CoA + Butanoyl-CoA <=> CoA + 3-Oxohexanoyl-CoA (R01177, EC 2.3.1.16). Catalysed by acetyl-CoA acyltransferase 2: acaa2.
25. Butanoyl-CoA => Crotonoyl-CoA. Butanoyl-CoA + FAD <=> FADH2 + Crotonoyl-CoA (R01175, EC 1.3.3.6, 1.3.8.1, 1.3.8.7). Catalysed by acyl-CoA oxidase: acox1; butyryl-CoA dehydrogenase: acads; acyl-CoA dehydrogenase: acadm.
26. Crotonoyl-CoA <=> (S)-3-Hydroxybutanoyl-CoA. Reaction R03026.
27. (S)-3-Hydroxybutanoyl-CoA <=> Acetoacetyl-CoA. Reaction R01975.
28. Acetoacetyl-CoA <=> Acetyl-CoA. 2 Acetyl-CoA <=> CoA + Acetoacetyl-CoA (R00238, EC 2.3.1.16). Catalysed by acetyl-CoA acyltransferase 2: acaa2.

Further reactions:
- Hexadecanoic acid <=> Palmitoyl-CoA. ATP + Hexadecanoic acid + CoA <=> AMP + Palmitoyl-CoA + Diphosphate (R01280, EC 6.2.1.3). Catalysed by long-chain-fatty-acid---CoA ligase: acsl4a (140421202), 140427037.
- Glutaryl-CoA => Crotonoyl-CoA. Glutaryl-CoA + FAD <=> FADH2 + Crotonoyl-CoA + CO2 (R02487, EC 1.3.8.6). Catalysed by glutaryl-CoA dehydrogenase: 140403249.
- Primary alcohol <=> Aldehyde. Primary alcohol + NAD+ <=> Aldehyde + NADH + H+ (R00623, EC 1.1.1.1). Catalysed by S-(hydroxymethyl)glutathione dehydrogenase / alcohol dehydrogenase: 140408293.
- Aldehyde <=> Fatty acid. Aldehyde + NAD+ + H2O <=> Fatty acid + NADH + H+ (R00631, EC 1.2.1.3). Catalysed by aldehyde dehydrogenase (NAD+): aldh16a1 (140403981); aldehyde dehydrogenase family 7 member A1: aldh7a1 (140429497).

Modules complete in this genome:
- beta-Oxidation, acyl-CoA synthesis (M00086)
